7-cyano-7-deazaguanine biosynthesis in Neisseria sicca ATCC 29256

Class: Purine metabolism. Proteins placed by automatic annotation (unreviewed entries).

Member: 6-carboxytetrahydropterin synthase (EC 4.1.2.50). Genes: queD (NEISICOT_01207, C6M3W4)
  7,8-dihydroneopterin 3'-triphosphate + H2O = 6-carboxy-5,6,7,8-tetrahydropterin + triphosphate + acetaldehyde + 2 H(+) [RHEA:27966]
Member: 7-carboxy-7-deazaguanine synthase (EC 4.3.99.3). Genes: queE (NEISICOT_01209, C6M3W6)
  6-carboxy-5,6,7,8-tetrahydropterin + H(+) = 7-carboxy-7-carbaguanine + NH4(+) [RHEA:27974]
Member: 7-cyano-7-deazaguanine synthase (EC 6.3.4.20). Genes: queC (NEISICOT_00032, C6M0K7)
  7-carboxy-7-carbaguanine + NH4(+) + 2 ATP = 7-cyano-7-carbaguanine + 2 AMP + 2 diphosphate + 2 H(+) [RHEA:27982]
